GDP-L-fucose biosynthesis via de novo pathway in Ephemerocybe angulata

Class: Nucleotide-sugar biosynthesis. Proteins placed by automatic annotation (unreviewed entries).

Other members. Genes: D9611_008552 (A0A8H5EV35), DFP72DRAFT_908572 (A0A8H6HRQ5)
